Organism: Nocardioides humilatus. Proteins placed by automatic annotation (unreviewed entries).

Sub-pathway: L-tryptophan from chorismate
Step 2 of 5: anthranilate phosphoribosyltransferase (EC 2.4.2.18). Genes: trpD (F0U44_15240, A0A5B1LBH4)
  N-(5-phospho-beta-D-ribosyl)anthranilate + diphosphate = 5-phospho-alpha-D-ribose 1-diphosphate + anthranilate [RHEA:11768]
Step 4 of 5: indole-3-glycerol-phosphate synthase (EC 4.1.1.48). Genes: trpC (F0U44_14645, A0A5B1LAW8)
  1-(2-carboxyphenylamino)-1-deoxy-D-ribulose 5-phosphate + H(+) = (1S,2R)-1-C-(indol-3-yl)glycerol 3-phosphate + CO2 + H2O [RHEA:23476]
Step 5 of 5: tryptophan synthase (EC 4.2.1.20). Genes: trpB (F0U44_14640, A0A5B1LDL3), trpA (F0U44_14635, A0A5B1LDR9)
  (1S,2R)-1-C-(indol-3-yl)glycerol 3-phosphate + L-serine = D-glyceraldehyde 3-phosphate + L-tryptophan + H2O [RHEA:10532]

Pathway: L-tryptophan biosynthesis (amino-acid biosynthesis) in Nocardioides humilatus.
